L-fucose degradation in Bacteroides nordii CL02T12C05

Class: Carbohydrate degradation. Proteins placed by automatic annotation (unreviewed entries).

Sub-pathway: L-lactaldehyde and glycerone phosphate from L-fucose
Step 1 of 3: L-fucose isomerase (EC 5.3.1.25). Genes: fucI (HMPREF1068_00515, I9SFB2)
  L-fucose = L-fuculose [RHEA:17233]
